Selenocysteinyl-tRNA(Sec) biosynthesis in Peptostreptococcus anaerobius 653-L

Class: Aminoacyl-tRNA biosynthesis. Proteins placed by automatic annotation (unreviewed entries).

Sub-pathway: L-seryl-tRNA(Sec) from L-serine and tRNA(Sec)
Step 1 of 1: serine--tRNA ligase (EC 6.1.1.11). Genes: serS (HMPREF0631_1651, D3MQ50)
  tRNA(Sec) + L-serine + ATP = L-seryl-tRNA(Sec) + AMP + diphosphate + H(+) [RHEA:42580]
  tRNA(Ser) + L-serine + ATP = L-seryl-tRNA(Ser) + AMP + diphosphate + H(+) [RHEA:12292]

Sub-pathway: selenocysteinyl-tRNA(Sec) from L-seryl-tRNA(Sec) (bacterial route)
Step 1 of 1: L-seryl-tRNA(Sec) selenium transferase (EC 2.9.1.1). Genes: selA (HMPREF0631_0908, D3MR07)
  L-seryl-tRNA(Sec) + selenophosphate + H(+) = L-selenocysteinyl-tRNA(Sec) + phosphate [RHEA:22728]
